Pectin degradation in Pectobacterium carotovorum subsp. carotovorum PC1

Class: Glycan metabolism. Proteins placed by automatic annotation (unreviewed entries).

Sub-pathway: 2-dehydro-3-deoxy-D-gluconate from pectin
Step 1 of 5: pectinesterase (EC 3.1.1.11). Genes: PC1_3047 (C6DBK7), PC1_4146 (C6DIG6)
  [(1->4)-alpha-D-galacturonosyl methyl ester](n) + n H2O = [(1->4)-alpha-D-galacturonosyl](n) + n methanol + n H(+) [RHEA:22380]
Step 4 of 5: 5-dehydro-4-deoxy-D-glucuronate isomerase (EC 5.3.1.17). Genes: kduI (PC1_1910, C6DG08), kduI (PC1_3915, C6DGG7)
  5-dehydro-4-deoxy-D-glucuronate = 3-deoxy-D-glycero-2,5-hexodiulosonate [RHEA:23896]
